Organism: Dickeya dadantii 3937. Proteins placed by automatic annotation (unreviewed entries).

Sub-pathway: L-seryl-tRNA(Sec) from L-serine and tRNA(Sec)
Step 1 of 1: serine--tRNA ligase (EC 6.1.1.11). Genes: serS (Dda3937_00132, E0SMX9)
  tRNA(Ser) + L-serine + ATP = L-seryl-tRNA(Ser) + AMP + diphosphate + H(+) [RHEA:12292]
  tRNA(Sec) + L-serine + ATP = L-seryl-tRNA(Sec) + AMP + diphosphate + H(+) [RHEA:42580]

Pathway: selenocysteinyl-tRNA(Sec) biosynthesis (aminoacyl-trna biosynthesis) in Dickeya dadantii 3937.
